Guanine degradation in Ignelater luminosus

Class: Purine metabolism. Proteins placed by automatic annotation (unreviewed entries).

Sub-pathway: xanthine from guanine
Step 1 of 1: guanine deaminase (EC 3.5.4.3). Genes: ILUMI_09917 (A0A8K0CZ32)
  guanine + H2O + H(+) = xanthine + NH4(+) [RHEA:14665]
